Pathway: Peroxisome - Apis mellifera (honey bee)
KEGG pathway ame04146
Organism: Apis mellifera (honey bee) (Eukaryotes > Animals > Insects > Hymenoptera)
Derived from the reference map by orthology, which does not show that the pathway is active here.
Class: Cellular Processes > Transport and catabolism

Peroxisomes are essential organelles that play a key role in redox signalling and lipid homeostasis. They contribute to many crucial metabolic processes such as fatty acid oxidation, biosynthesis of ether lipids and free radical detoxification. The biogenesis of peroxisomes starts with the early peroxins PEX3, PEX16 and PEX19 and proceeds via several steps. The import of membrane proteins into peroxisomes needs PEX19 for recognition, targeting and insertion via docking at PEX3. Matrix proteins in the cytosol are recognized by peroxisomal targeting signals (PTS) and transported to the docking complex at the peroxisomal membrane. Peroxisomes' deficiencies lead to severe and often fatal inherited peroxisomal disorders (PD). PDs are usually classified in two groups. The first group is disorders of peroxisome biogenesis which include Zellweger syndrome, and the second group is single peroxisomal enzyme deficiencies.

## Interactions and regulation (reference wiring, genes placed by orthology)
  Pex1 is linked to Pex6 (relation type not given).
  Pex13 is linked to Pex14 (relation type not given).
  Pex5 is linked to Pex14 (relation type not given).

## Genes
  Pex16 (725764): peroxisomal membrane protein PEX16 [K13335]
  Pex3 (552790): peroxisomal biogenesis factor 3 [K13336]
  Pex19 (100578522): peroxisomal biogenesis factor 19 isoform X2 [K13337]
  Pmp70 (552495): ATP-binding cassette sub-family [K05677; EC 7.6.2.4]
  member: 1 [K05676, K05677; EC 7.6.2.4, 7.6.2.4]
  (ALD),: member 2 [EC:7.6.2.4]
  Pex1 (413666): peroxisome biogenesis factor 1 isoform X2 [K13338; EC 3.6.4.-]
  Pex6 (726348): peroxisome assembly factor 2 [K13339; EC 3.6.4.-]
  Pex5 (413880): peroxisomal targeting signal 1 receptor [K13342]
  Pex14 (552256): peroxisomal membrane protein PEX14 [K13343]
  Pex13 (727257): peroxisomal membrane protein PEX13 [K13344]
  Pex12 (552596): peroxisome assembly protein 12 isoform X2 [K13345]
  Pex10 (724262): putative peroxisomal biogenesis factor 10 [K13346; EC 2.3.2.27]
  Pex2 (102655950): peroxisome biogenesis factor 2 [K06664; EC 2.3.2.27, 2.3.2.36]
  551171: peroxisomal membrane protein 2 [K13347]
  Mpv17 (727505): protein Mpv17 [K13348]
  102654488: mpv17-like protein [K13348]
  724570: mpv17-like protein 2 isoform X2 [K13348]
  107965313: mpv17-like protein 2 [K13348]
  Pex11ab (410889): peroxisomal membrane protein 11B [K13352]
  Pex11c (100576735): peroxisomal membrane protein 11C [K13353]
  PMP34 (551241): peroxisomal membrane protein PMP34 [K13354]
  Hacl (552738): 2-hydroxyacyl-CoA lyase 1-like [K12261; EC 4.1.2.63]
  Amacr (412341): alpha-methylacyl-CoA racemase [K01796; EC 5.1.99.4]
  Phyhd1 (410288): phytanoyl-CoA dioxygenase [K00477; EC 1.14.11.18]
  412020: peroxisomal acyl-coenzyme [K00232; EC 1.3.3.6]
  552757: probable peroxisomal acyl-coenzyme [K00232; EC 1.3.3.6]
  Mfe2 (409986): peroxisomal multifunctional enzyme type 2 [K12405; EC 1.1.1.-, 4.2.1.107, 4.2.1.119]
  ScpX (408904): non-specific lipid-transfer protein [K08764; EC 2.3.1.176]
  100578624: delta(3 [K12663; EC 5.3.3.21]
  ABCD (411685): ATP-binding cassette sub-family [K05676; EC 7.6.2.4]
  Acsl (409515): long-chain-fatty-acid--CoA ligase 4 isoform X1 [K01897; EC 6.2.1.3]
  412541: long-chain-fatty-acid--CoA ligase 1 isoform X3 [K01897; EC 6.2.1.3]
  552143: enoyl-CoA delta isomerase 3 [K13239; EC 5.3.3.8]
  413491: nucleoside diphosphate-linked moiety X motif 19 [K13355; EC 3.6.1.77]
  552823: malonyl-CoA decarboxylase [K01578; EC 4.1.1.9]
  Dhap-at (412563): dihydroxyacetone phosphate acyltransferase [K00649; EC 2.3.1.42]
  Agps (725343): alkyldihydroxyacetonephosphate synthase [K00803; EC 2.5.1.26]
  100578329: fatty acyl-CoA reductase wat [K13356; EC 1.2.1.84]
  100578814: putative fatty acyl-CoA reductase CG5065 [K13356; EC 1.2.1.84]
  552110: uncharacterized protein LOC552110 [K13356; EC 1.2.1.84]
  FAR1 (551233): fatty acyl-CoA reductase 1 [K13356; EC 1.2.1.84]
  411983: uncharacterized protein LOC411983 [K13356; EC 1.2.1.84]
  724560: fatty acyl-CoA reductase 1 [K13356; EC 1.2.1.84]
  100576414: putative fatty acyl-CoA reductase CG5065 [K13356; EC 1.2.1.84]
  725187: putative fatty acyl-CoA reductase CG8306-like [K13356; EC 1.2.1.84]
  412986: uncharacterized protein LOC412986 [K13356; EC 1.2.1.84]
  100576895: putative fatty acyl-CoA reductase CG5065 [K13356; EC 1.2.1.84]
  gny (552163): mevalonate kinase isoform X2 [K00869; EC 2.7.1.36]
  725018: phosphomevalonate kinase [K13273; EC 2.7.4.2]
  Agxt (413678): serine--pyruvate aminotransferase [K00830; EC 2.6.1.44, 2.6.1.45, 2.6.1.51]
  Daao1 (552692): D-aspartate oxidase [K00272; EC 1.4.3.1]
  Idh (551276): isocitrate dehydrogenase [NADP] cytoplasmic [K00031; EC 1.1.1.42]
  726494: hydroxymethylglutaryl-CoA lyase [K01640; EC 4.1.3.4]
  Hao (552771): hydroxyacid oxidase 1 [K11517; EC 1.1.3.15]
  Cat (443552): catalase [K03781; EC 1.11.1.6]
  Prx5 (552429): peroxiredoxin-5 [K11187; EC 1.11.1.24]
  Sod1 (409398): superoxide dismutase 1 [K04565; EC 1.15.1.1]
  113218958: superoxide dismutase [Cu-Zn] [K04565; EC 1.15.1.1]
  Sod2 (410082): superoxide dismutase 2, mitochondrial [K04564; EC 1.15.1.1]
  Prx2 (409954): peroxiredoxin 1 [K13279; EC 1.11.1.24]
  ry (724718): xanthine dehydrogenase isoform X1 [K00106; EC 1.17.1.4, 1.17.3.2]
  724933: xanthine dehydrogenase [K00106; EC 1.17.1.4, 1.17.3.2]
  Dhrs4 (412304): dehydrogenase/reductase SDR family member 4 [K11147; EC 1.1.-.-]
  100577607: dehydrogenase/reductase SDR family member 4 [K11147; EC 1.1.-.-]
